Cytoskeleton organisation > nuclear dynamics > nuclear movement > myosin-SUN-WIP adaptor (WIT)
Aegilops tauschii, MapMan bin assignment (PLAZA 5.0)

Identifier: 20.4.2.2
Parent bin: Cytoskeleton organisation > nuclear dynamics > nuclear movement

Genes assigned to this bin (2):
- AET3Gv20360200
- AET7Gv20099400
